# Taurine and hypotaurine metabolism - Draconibacterium orientale
KEGG pathway dori00430
Organism: Draconibacterium orientale (Prokaryotes > Bacteria > Bacteroidota > Draconibacterium)
Derived from the reference map by orthology, which does not show that the pathway is active here.
Class: Metabolism > Metabolism of other amino acids

Phosphate acetyltransferase-acetate kinase pathway, acetyl-CoA => acetate (module M00579, complete in this genome):
(1) Acetyl-CoA <=> Acetyl phosphate. Acetyl-CoA + Orthophosphate <=> CoA + Acetyl phosphate (R00230, EC 2.3.1.8). Catalysed by phosphate acetyltransferase: FH5T_12605.
(2) Acetyl phosphate <=> Acetate. ATP + Acetate <=> ADP + Acetyl phosphate (R00315, EC 2.7.2.1). Catalysed by acetate kinase: FH5T_12610.

Further reactions:
* Taurine => 5-L-Glutamyl-taurine. (5-L-Glutamyl)-peptide + Taurine <=> Peptide + 5-L-Glutamyl-taurine (R01687, EC 2.3.2.2). Catalysed by gamma-glutamyltranspeptidase / glutathione hydrolase: FH5T_18810.
* L-Alanine <=> Pyruvate. L-Alanine + NAD+ + H2O <=> Pyruvate + Ammonia + NADH + H+ (R00396, EC 1.4.1.1). Catalysed by alanine dehydrogenase: FH5T_04785, FH5T_07060.

Modules complete in this genome:
* Phosphate acetyltransferase-acetate kinase pathway, acetyl-CoA => acetate (M00579)
